# Cysteine and methionine metabolism - Lysobacter enzymogenes M497-1
KEGG pathway lem00270
Organism: Lysobacter enzymogenes M497-1 (Prokaryotes > Bacteria > other Gammaproteobacteria > Lysobacter)
Genes are placed on KEGG's reference pathway by orthology. The organism may not use every step.
Class: Metabolism > Amino acid metabolism

Methionine biosynthesis, aspartate => homoserine => methionine (module M00017, complete in this genome):
1. L-Aspartate => 4-Phospho-L-aspartate. ATP + L-Aspartate <=> ADP + 4-Phospho-L-aspartate (R00480, EC 2.7.2.4). Catalysed by bifunctional aspartokinase / homoserine dehydrogenase 1: lysC (LEN_4118); bifunctional diaminopimelate decarboxylase / aspartate kinase: lysA (LEN_1402).
2. 4-Phospho-L-aspartate => L-Aspartate 4-semialdehyde. L-Aspartate 4-semialdehyde + Orthophosphate + NADP+ <=> 4-Phospho-L-aspartate + NADPH + H+ (R02291, EC 1.2.1.11). Catalysed by aspartate-semialdehyde dehydrogenase: asd (LEN_2895).
3. L-Aspartate 4-semialdehyde <=> L-Homoserine. L-Homoserine + NAD+ <=> L-Aspartate 4-semialdehyde + NADH + H+ (R01773, EC 1.1.1.3). Catalysed by homoserine dehydrogenase: thrA (LEN_3791); bifunctional aspartokinase / homoserine dehydrogenase 1: lysC. Alternatively: L-Homoserine + NADP+ <=> L-Aspartate 4-semialdehyde + NADPH + H+ (R01775, EC 1.1.1.3). Catalysed by homoserine dehydrogenase: thrA; bifunctional aspartokinase / homoserine dehydrogenase 1: lysC.
4. L-Homoserine <=> O-Succinyl-L-homoserine. Succinyl-CoA + L-Homoserine <=> CoA + O-Succinyl-L-homoserine (R01777, EC 2.3.1.46). Catalysed by homoserine O-acetyltransferase/O-succinyltransferase: LEN_2195, LEN_3793.
5. O-Succinyl-L-homoserine => L-Cystathionine. O-Succinyl-L-homoserine + L-Cysteine <=> L-Cystathionine + Succinate (R03260, EC 2.5.1.48). Catalysed by cystathionine gamma-synthase: LEN_3792.
6. From the product of step 3: L-Homoserine => O-Phospho-L-homoserine. ATP + L-Homoserine <=> ADP + O-Phospho-L-homoserine (R01771, EC 2.7.1.39). Catalysed by homoserine kinase: thrB (LEN_4119).
7. O-Phospho-L-homoserine => L-Cystathionine. Reaction R13363. No gene is listed for this step.
8. L-Cystathionine => L-Homocysteine. L-Cystathionine + H2O <=> L-Homocysteine + Ammonia + Pyruvate (R01286, EC 4.4.1.13). Catalysed by cysteine-S-conjugate beta-lyase: LEN_4311.
9. L-Homocysteine => L-Methionine. 5-Methyltetrahydrofolate + L-Homocysteine <=> Tetrahydrofolate + L-Methionine (R00946, EC 2.1.1.13). Catalysed by 5-methyltetrahydrofolate--homocysteine methyltransferase: metH (LEN_2333), LEN_2334. Alternatively: 5-Methyltetrahydropteroyltri-L-glutamate + L-Homocysteine <=> Tetrahydropteroyltri-L-glutamate + L-Methionine (R04405, EC 2.1.1.14). Catalysed by 5-methyltetrahydropteroyltriglutamate--homocysteine methyltransferase: metE (LEN_3984).

Cysteine biosynthesis, homocysteine + serine => cysteine (module M00338, complete in this genome):
1. L-Serine + L-Homocysteine => L-Cystathionine. L-Serine + L-Homocysteine <=> L-Cystathionine + H2O (R01290, EC 4.2.1.22). Catalysed by cystathionine beta-synthase: LEN_0952.
2. L-Cystathionine <=> L-Cysteine. L-Cystathionine + H2O <=> L-Cysteine + Ammonia + 2-Oxobutanoate (R01001, EC 4.4.1.1). Catalysed by cystathionine gamma-lyase: metB (LEN_0953).

Methionine salvage pathway (module M00034, partly present):
1. L-Methionine => S-Adenosyl-L-methionine. Orthophosphate + Diphosphate + S-Adenosyl-L-methionine <=> ATP + L-Methionine + H2O (R00177, EC 2.5.1.6). Catalysed by S-adenosylmethionine synthetase: metK (LEN_3869).
2. S-Adenosyl-L-methionine => S-Adenosylmethioninamine. S-Adenosyl-L-methionine + H+ <=> S-Adenosylmethioninamine + CO2 (R00178, EC 4.1.1.50). Catalysed by S-adenosylmethionine decarboxylase: LEN_0939.
3. S-Adenosylmethioninamine => 5'-Methylthioadenosine. S-Adenosylmethioninamine + Putrescine <=> 5'-Methylthioadenosine + Spermidine (R01920, EC 2.5.1.16). Catalysed by spermidine synthase: speE (LEN_4699).
4. 5'-Methylthioadenosine => 5-Methylthio-D-ribose. Reaction R01401. No gene is listed for this step.
5. 5-Methylthio-D-ribose => S-Methyl-5-thio-D-ribose 1-phosphate. Reaction R04143. No gene is listed for this step.
Alternative to steps 4-5: 5'-Methylthioadenosine => S-Methyl-5-thio-D-ribose 1-phosphate. 5'-Methylthioadenosine + Orthophosphate <=> Adenine + S-Methyl-5-thio-D-ribose 1-phosphate (R01402, EC 2.4.2.28). Catalysed by purine-nucleoside/S-methyl-5'-thioadenosine phosphorylase / adenosine deaminase: LEN_1099.
6. S-Methyl-5-thio-D-ribose 1-phosphate <=> S-Methyl-5-thio-D-ribulose 1-phosphate (R04420, EC 5.3.1.23). Catalysed by methylthioribose-1-phosphate isomerase: LEN_2277.
7. S-Methyl-5-thio-D-ribulose 1-phosphate => 2,3-Diketo-5-methylthiopentyl-1-phosphate. S-Methyl-5-thio-D-ribulose 1-phosphate <=> 2,3-Diketo-5-methylthiopentyl-1-phosphate + H2O (R07392, EC 4.2.1.109). Catalysed by methylthioribulose-1-phosphate dehydratase: LEN_3078.
8. 2,3-Diketo-5-methylthiopentyl-1-phosphate => 2-Hydroxy-3-keto-5-methylthiopentenyl-1-phosphate. Reaction R07393. No gene is listed for this step.
9. 2-Hydroxy-3-keto-5-methylthiopentenyl-1-phosphate => 1,2-Dihydroxy-5-(methylthio)pent-1-en-3-one. Reaction R07394. No gene is listed for this step.
Alternative to steps 8-9: 2,3-Diketo-5-methylthiopentyl-1-phosphate => 1,2-Dihydroxy-5-(methylthio)pent-1-en-3-one. 2,3-Diketo-5-methylthiopentyl-1-phosphate + H2O <=> 1,2-Dihydroxy-5-(methylthio)pent-1-en-3-one + Orthophosphate (R07395, EC 3.1.3.77). Catalysed by enolase-phosphatase E1: LEN_3080.
10. 1,2-Dihydroxy-5-(methylthio)pent-1-en-3-one => 4-Methylthio-2-oxobutanoic acid. 1,2-Dihydroxy-5-(methylthio)pent-1-en-3-one + Oxygen <=> 4-Methylthio-2-oxobutanoic acid + Formate (R07364, EC 1.13.11.54). Catalysed by 1,2-dihydroxy-3-keto-5-methylthiopentene dioxygenase: LEN_3079.
11. 4-Methylthio-2-oxobutanoic acid => L-Methionine. Reaction R07396 or R12507. No gene is listed for this step.

Further reactions:
S-Adenosyl-L-homocysteine => L-Homocysteine. S-Adenosyl-L-homocysteine + H2O <=> Adenosine + L-Homocysteine (R00192, EC 3.13.2.1). Catalysed by adenosylhomocysteinase: sahH (LEN_3875).
O-Acetyl-L-serine + Hydrogen sulfide => L-Cysteine. O-Acetyl-L-serine + Hydrogen sulfide <=> L-Cysteine + Acetate (R00897, EC 2.5.1.47). Catalysed by cysteine synthase: LEN_3695, LEN_3964.
5'-Methylthioadenosine => 5'-S-Methyl-5'-thioinosine. 5'-Methylthioadenosine + H2O <=> 5'-S-Methyl-5'-thioinosine + Ammonia (R09660, EC 3.5.4.31). Catalysed by 5-methylthioadenosine/S-adenosylhomocysteine deaminase: LEN_3165.
5'-S-Methyl-5'-thioinosine => S-Methyl-5-thio-D-ribose 1-phosphate. 5'-S-Methyl-5'-thioinosine + Orthophosphate <=> Hypoxanthine + S-Methyl-5-thio-D-ribose 1-phosphate (R09668, EC 2.4.2.44). Catalysed by 5'-methylthioinosine phosphorylase: mtaP (LEN_3247).
1,2-Dihydroxy-5-(methylthio)pent-1-en-3-one => 3-(Methylthio)propanoate. 1,2-Dihydroxy-5-(methylthio)pent-1-en-3-one + Oxygen <=> 3-(Methylthio)propanoate + Formate + CO (R07363, EC 1.13.11.53). Catalysed by 1,2-dihydroxy-3-keto-5-methylthiopentene dioxygenase: LEN_3079.
S-Inosyl-L-homocysteine => S-Adenosyl-L-homocysteine. S-Adenosyl-L-homocysteine + H2O <=> S-Inosyl-L-homocysteine + Ammonia (R00193, EC 3.5.4.28). Catalysed by 5-methylthioadenosine/S-adenosylhomocysteine deaminase: LEN_3165.
L-Homoserine => O-Acetyl-L-homoserine. Acetyl-CoA + L-Homoserine <=> CoA + O-Acetyl-L-homoserine (R01776, EC 2.3.1.31). Catalysed by homoserine O-acetyltransferase/O-succinyltransferase: LEN_2195, LEN_3793.
O-Acetyl-L-homoserine => L-Homocysteine. O-Acetyl-L-homoserine + Thiosulfate + Thioredoxin + H+ <=> L-Homocysteine + Sulfite + Thioredoxin disulfide + Acetate (R02026). Catalysed by cystathionine gamma-synthase: LEN_3792.
O-Acetyl-L-homoserine => L-Cystathionine. O-Acetyl-L-homoserine + L-Cysteine <=> L-Cystathionine + Acetate (R03217, EC 2.5.1.48). Catalysed by cystathionine gamma-synthase: LEN_3792.
O-Succinyl-L-homoserine => 2-Oxobutanoate. O-Succinyl-L-homoserine + H2O <=> 2-Oxobutanoate + Succinate + Ammonia (R00999, EC 2.5.1.48). Catalysed by cystathionine gamma-synthase: LEN_3792.
2-Oxobutanoate <=> (S)-2-Aminobutanoate. (S)-2-Aminobutanoate + 2-Oxoglutarate <=> 2-Oxobutanoate + L-Glutamate (R10991, EC 2.6.1.42). Catalysed by branched-chain amino acid aminotransferase: LEN_3886, ilvE (LEN_4126).
(S)-2-Aminobutanoate => gamma-L-Glutamyl-L-2-aminobutyrate. ATP + L-Glutamate + (S)-2-Aminobutanoate <=> ADP + Orthophosphate + gamma-L-Glutamyl-L-2-aminobutyrate (R10993, EC 6.3.2.2). Catalysed by glutamate---cysteine ligase: gshA (LEN_4608).
O-Succinyl-L-homoserine => L-Homocysteine. O-Succinyl-L-homoserine + Hydrogen sulfide <=> L-Homocysteine + Succinate (R01288, EC 2.5.1.48). Catalysed by cystathionine gamma-synthase: LEN_3792.
L-Cysteine <=> Pyruvate. L-Cysteine + H2O <=> Hydrogen sulfide + Pyruvate + Ammonia (R00782, EC 4.4.1.1, 4.4.1.13). Catalysed by cystathionine gamma-lyase: metB; cysteine-S-conjugate beta-lyase: LEN_4311.
3-Sulfino-L-alanine => 3-Sulfinylpyruvate. 3-Sulfino-L-alanine + 2-Oxoglutarate <=> 3-Sulfinylpyruvate + L-Glutamate (R02619, EC 2.6.1.1). Catalysed by aspartate aminotransferase: aspC (LEN_1390).
Mercaptopyruvate => Pyruvate. Mercaptopyruvate + Thioredoxin <=> Hydrogen sulfide + Pyruvate + Thioredoxin disulfide (R03105, EC 2.8.1.2). Catalysed by thiosulfate/3-mercaptopyruvate sulfurtransferase: sseB (LEN_1791).
L-Cysteine <=> Mercaptopyruvate. L-Cysteine + 2-Oxoglutarate <=> Mercaptopyruvate + Glutamate (R00896, EC 2.6.1.1). Catalysed by aspartate aminotransferase: aspC.
L-Cysteate <=> 3-Sulfopyruvate. L-Cysteate + 2-Oxoglutarate <=> 3-Sulfopyruvate + L-Glutamate (R02433, EC 2.6.1.1). Catalysed by aspartate aminotransferase: aspC.
L-Cysteine <=> D-Cysteine (R00903, EC 5.1.1.10). Catalysed by amino-acid racemase: LEN_0069.
L-Cystine => Thiocysteine. L-Cystine + H2O <=> Pyruvate + Ammonia + Thiocysteine (R02408, EC 4.4.1.1, 4.4.1.13). Catalysed by cystathionine gamma-lyase: metB; cysteine-S-conjugate beta-lyase: LEN_4311.
L-Serine => Dehydroalanine. L-Serine <=> Dehydroalanine + H2O (R00590, EC 4.3.1.17). Catalysed by L-serine dehydratase: LEN_3780; L-serine/L-threonine ammonia-lyase: LEN_2349.
O-Phospho-L-serine <=> 3-Phosphonooxypyruvate. O-Phospho-L-serine + 2-Oxoglutarate <=> 3-Phosphonooxypyruvate + L-Glutamate (R04173, EC 2.6.1.52). Catalysed by phosphoserine aminotransferase: LEN_2046.
3-Phosphonooxypyruvate <=> 3-Phospho-D-glycerate. 3-Phospho-D-glycerate + NAD+ <=> 3-Phosphonooxypyruvate + NADH + H+ (R01513, EC 1.1.1.95). Catalysed by D-3-phosphoglycerate dehydrogenase / 2-oxoglutarate reductase: serA (LEN_3611).
O-Phospho-L-serine => L-Cysteine. O-Phospho-L-serine + Hydrogen sulfide <=> L-Cysteine + Orthophosphate (R07274, EC 2.5.1.47). Catalysed by cysteine synthase: LEN_3695, LEN_3964.
L-Methionine S-oxide => L-Methionine. L-Methionine + Thioredoxin disulfide + H2O <=> L-Methionine S-oxide + Thioredoxin (R02025, EC 1.8.4.14). Catalysed by L-methionine (R)-S-oxide reductase: LEN_4229.
(2R)-3-Sulfolactate <=> 3-Sulfopyruvate. (2R)-3-Sulfolactate + NAD+ <=> 3-Sulfopyruvate + NADH + H+ (R07136, EC 1.1.1.37). Catalysed by malate dehydrogenase: mdh (LEN_1392).

Modules complete in this genome:
Cysteine biosynthesis, homocysteine + serine => cysteine (M00338)
Methionine biosynthesis, aspartate => homoserine => methionine (M00017)
